7-cyano-7-deazaguanine biosynthesis in Helicobacter mehlei

Class: Purine metabolism. Proteins placed by automatic annotation (unreviewed entries).

Member: 6-carboxytetrahydropterin synthase (EC 4.1.2.50). Genes: FNE76_01785 (A0A553V156)
  7,8-dihydroneopterin 3'-triphosphate + H2O = 6-carboxy-5,6,7,8-tetrahydropterin + triphosphate + acetaldehyde + 2 H(+) [RHEA:27966]
Member: 7-carboxy-7-deazaguanine synthase (EC 4.3.99.3). Genes: queE (FNE76_01790, A0A553V182)
  6-carboxy-5,6,7,8-tetrahydropterin + H(+) = 7-carboxy-7-carbaguanine + NH4(+) [RHEA:27974]
Member: 7-cyano-7-deazaguanine synthase (EC 6.3.4.20). Genes: queC (FNE76_07300, A0A553UK48)
  7-carboxy-7-carbaguanine + NH4(+) + 2 ATP = 7-cyano-7-carbaguanine + 2 AMP + 2 diphosphate + 2 H(+) [RHEA:27982]
